Organism: Sphingorhabdus profundilacus. Proteins placed by automatic annotation (unreviewed entries).

Sub-pathway: (S)-dihydroorotate from bicarbonate
Step 1 of 3: carbamoyl-phosphate synthase (glutamine-hydrolyzing) (EC 6.3.5.5); glutaminase (EC 3.5.1.2). Genes: carA (EUU23_03210, A0A6I4LXZ1)
  hydrogencarbonate + L-glutamine + 2 ATP + H2O = carbamoyl phosphate + L-glutamate + 2 ADP + phosphate + 2 H(+) [RHEA:18633]
  L-glutamine + H2O = L-glutamate + NH4(+) [RHEA:15889]
Step 1 of 3: carbamoyl-phosphate synthase (glutamine-hydrolyzing) (EC 6.3.5.5); carbamoyl-phosphate synthase (ammonia) (EC 6.3.4.16). Genes: carB (EUU23_03220, A0A6I4LXB1)
  hydrogencarbonate + L-glutamine + 2 ATP + H2O = carbamoyl phosphate + L-glutamate + 2 ADP + phosphate + 2 H(+) [RHEA:18633]
  hydrogencarbonate + NH4(+) + 2 ATP = carbamoyl phosphate + 2 ADP + phosphate + 2 H(+) [RHEA:18029]
Step 2 of 3: aspartate carbamoyltransferase (EC 2.1.3.2). Genes: pyrB (EUU23_05825, A0A6I4LW23)
  carbamoyl phosphate + L-aspartate = N-carbamoyl-L-aspartate + phosphate + H(+) [RHEA:20013]
Step 3 of 3: dihydroorotase (EC 3.5.2.3). Genes: pyrC (EUU23_13770, A0A6I4M3L6)
  (S)-dihydroorotate + H2O = N-carbamoyl-L-aspartate + H(+) [RHEA:24296]

Sub-pathway: orotate from (S)-dihydroorotate (quinone route)
Step 1 of 1: dihydroorotate dehydrogenase (quinone) (EC 1.3.5.2). Genes: pyrD (EUU23_00425, A0A6I4M1F4)
  (S)-dihydroorotate + a quinone = orotate + a quinol [RHEA:30187]

Sub-pathway: UMP from orotate
Step 1 of 2: orotate phosphoribosyltransferase (EC 2.4.2.10). Genes: pyrE (EUU23_11320, A0A6I4M1Q2)
  orotidine 5'-phosphate + diphosphate = orotate + 5-phospho-alpha-D-ribose 1-diphosphate [RHEA:10380]
Step 2 of 2: orotidine-5'-phosphate decarboxylase (EC 4.1.1.23). Genes: pyrF (EUU23_03795, A0A6I4LXM7)
  orotidine 5'-phosphate + H(+) = UMP + CO2 [RHEA:11596]

Pathway: UMP biosynthesis via de novo pathway (pyrimidine metabolism) in Sphingorhabdus profundilacus.
